Heme O biosynthesis in Brevundimonas intermedia

Class: Porphyrin-containing compound metabolism. Proteins placed by automatic annotation (unreviewed entries).

Sub-pathway: heme O from protoheme
Step 1 of 1: heme o synthase (EC 2.5.1.141). Genes: ctaB (EGY25_09830, A0A4Y9RTA4)
  heme b + (2E,6E)-farnesyl diphosphate + H2O = Fe(II)-heme o + diphosphate [RHEA:28070]
